One subsystem of Path2Models BMID000000141470, a genome-scale metabolic model of Gibberella zeae (strain PH-1 / ATCC MYA-4620 / FGSC 9075 / NRRL 31084): 12 reactions and 14 genes.
The model assigns no subsystems; reactions are grouped by the KEGG pathway of their KEGG reaction, so a group may be only a fragment of its pathway. Arrows are two-way because the pipeline did not curate directions.

- H(+) + NADPH + O-alkylglycerone phosphate <=> NADP(+) + 1-alkyl-sn-glycerol 3-phosphate in the intracellular. R04360 (EC 1.1.1.101), encoded by FG02247_1. KEGG R04360.
- H(+) + 1-alkyl-sn-glycero-3-phosphocholine + acetate <=> 1-alkyl-2-acetyl-sn-glycero-3-phosphocholine + H2O in the intracellular. 1-Alkyl-2-acetyl-sn-glycero-3-phosphocholine acetohydrolase (EC 3.1.1.47), encoded by FG00194_1 or FG05038_1 or FG05937_1. KEGG R04452.
- 1-alkyl-sn-glycero-3-phosphocholine + acetyl-CoA(4-) <=> CoA + 1-alkyl-2-acetyl-sn-glycero-3-phosphocholine in the intracellular. Acetyl-CoA:1-alkyl-sn-glycero-3-phosphocholine 2-O-acetyltransferase (EC 2.3.1.67), encoded by FG00194_1 or FG05038_1 or FG05937_1. KEGG R03437.
- 1-alkyl-sn-glycero-3-phosphocholine + fatty acid anion <=> 2-acyl-1-alkyl-sn-glycero-3-phosphocholine + H2O in the intracellular. Plasmanylcholine 2-acylhydrolase (EC 3.1.1.4), encoded by FG01969_1 or FG03176_1 or FG07555_1. KEGG R07387.
- 1-alkyl-sn-glycero-3-phosphocholine + acyl-CoA <=> CoA + 2-acyl-1-alkyl-sn-glycero-3-phosphocholine in the intracellular. Acyl-CoA:1-alkyl-sn-glycero-3-phosphocholine O-acyltransferase (EC 2.3.1.23, 2.3.1.63), encoded by FG01969_1 or FG03176_1 or FG07555_1. KEGG R03438.
- H2O + 2-Acyl-1-alkyl-sn-glycero-3-phosphate <=> 2 H(+) + phosphate + 1-alkyl-2-acyl-sn-glycerol in the intracellular. 1-Alkyl-2-acyl-sn-glycero-3-phosphate phosphohydrolase (EC 3.1.3.4), encoded by FG00866_1. KEGG R04162.
- CDP-ethanolamine(1-) + 1-alkyl-2-acyl-sn-glycerol <=> CMP + 1-alkyl-2-acyl-sn-glycero-3-phosphoethanolamine in the intracellular. CDPethanolamine:1-alkyl-2-acylglycerol ethanolaminephosphotransferase (EC 2.7.8.1), encoded by FG08706_1 or FG09402_1. KEGG R06364.
- 1-(alk-1-enyl)-sn-glycero-3-phosphoethanolamine + fatty acid anion <=> 1-(alk-1-enyl)-2-acyl-sn-glycero-3-phosphoethanolamine + H2O in the intracellular. Plasmenylethanolamine 2-acylhydrolase (EC 3.1.1.4), encoded by FG01969_1 or FG03176_1 or FG07555_1. KEGG R07379.
- H(+) + 1-(alk-1-enyl)-2-acyl-sn-glycero-3-phosphoethanolamine + CMP <=> 1-O-(alk-1-enyl)-2-O-acylglycerol + CDP-ethanolamine(1-) in the intracellular. R07384 (EC 2.7.8.1), encoded by FG08706_1 or FG09402_1 or FG11236_1. KEGG R07384.
- H(+) + phosphoethanolamine + 1-O-(alk-1-enyl)-2-O-acylglycerol <=> 1-(alk-1-enyl)-2-acyl-sn-glycero-3-phosphoethanolamine + H2O in the intracellular. Plasmenylethanolamine ethanolamine phosphohydrolase (EC 3.1.4.3), encoded by FG11236_1 or FG08706_1 or FG09402_1. KEGG R07381.
- H(+) + 1-(alk-1-enyl)-2-acyl-sn-glycero-3-phosphoethanolamine + H2O <=> ethanolamine + 2-Acyl-1-(1-alkenyl)-sn-glycero-3-phosphate in the intracellular. R07385 (EC 3.1.4.4), encoded by FG01973_1 or FG06175_1 or FG09917_1. KEGG R07385.
- CoA + 1-(alk-1-enyl)-2-acyl-sn-glycero-3-phosphoethanolamine <=> acyl-CoA + 1-(alk-1-enyl)-sn-glycero-3-phosphoethanolamine in the intracellular. Acyl-CoA:1-alkenylglycerophosphoethanolamine O-acyltransferase (EC 2.3.1.121), encoded by FG01969_1 or FG03176_1 or FG07555_1. KEGG R04413.

Genes: FG02247_1, FG08706_1, FG09402_1, FG00194_1, FG05038_1, FG05937_1, FG01969_1, FG03176_1, FG07555_1, FG11236_1, FG01973_1, FG06175_1, FG09917_1, FG00866_1

Subsystem: Ether lipid metabolism